Organism: Anaerococcus hydrogenalis ACS-025-V-Sch4. Proteins placed by automatic annotation (unreviewed entries).

Sub-pathway: 5-phospho-alpha-D-ribose 1-diphosphate from D-ribose 5-phosphate (route I)
Step 1 of 1: ribose-phosphate diphosphokinase (EC 2.7.6.1). Genes: glmU (HMPREF9246_0678, F0GZJ6)
  D-ribose 5-phosphate + ATP = 5-phospho-alpha-D-ribose 1-diphosphate + AMP + H(+) [RHEA:15609]

Pathway: 5-phospho-alpha-D-ribose 1-diphosphate biosynthesis (metabolic intermediate biosynthesis) in Anaerococcus hydrogenalis ACS-025-V-Sch4.
